Organism: Haloplasma contractile SSD-17B. Proteins placed by automatic annotation (unreviewed entries).

Sub-pathway: iminoaspartate from L-aspartate (oxidase route)
Step 1 of 1: L-aspartate oxidase (EC 1.4.3.16). Genes: HLPCO_000367 (U2EGG0)
  L-aspartate + O2 = iminosuccinate + H2O2 [RHEA:25876]

Sub-pathway: nicotinate D-ribonucleotide from nicotinate
Step 1 of 1: nicotinate phosphoribosyltransferase (EC 6.3.4.21). Genes: HLPCO_002290 (U2FK32)
  5-phospho-alpha-D-ribose 1-diphosphate + nicotinate + ATP + H2O = nicotinate beta-D-ribonucleotide + ADP + phosphate + diphosphate [RHEA:36163]

Sub-pathway: quinolinate from iminoaspartate
Step 1 of 1: quinolinate synthase (EC 2.5.1.72). Genes: nadA2 (HLPCO_000366, U2FLS5)
  iminosuccinate + dihydroxyacetone phosphate = quinolinate + phosphate + 2 H2O + H(+) [RHEA:25888]

Sub-pathway: nicotinate D-ribonucleotide from quinolinate
Step 1 of 1: nicotinate-nucleotide diphosphorylase (carboxylating) (EC 2.4.2.19). Genes: nadC (HLPCO_000368, U2DZT7)
  nicotinate beta-D-ribonucleotide + CO2 + diphosphate = quinolinate + 5-phospho-alpha-D-ribose 1-diphosphate + 2 H(+) [RHEA:12733]

Sub-pathway: deamido-NAD(+) from nicotinate D-ribonucleotide
Step 1 of 1: nicotinate-nucleotide adenylyltransferase (EC 2.7.7.18). Genes: nadD (HLPCO_000369, U2EFJ4)
  nicotinate beta-D-ribonucleotide + ATP + H(+) = deamido-NAD(+) + diphosphate [RHEA:22860]

Sub-pathway: NAD(+) from deamido-NAD(+) (L-Gln route)
Step 1 of 1: NAD(+) synthase (glutamine-hydrolyzing) (EC 6.3.5.1). Genes: nadE (HLPCO_000370, U2FRW1)
  deamido-NAD(+) + L-glutamine + ATP + H2O = L-glutamate + AMP + diphosphate + NAD(+) + H(+) [RHEA:24384]

Pathway: NAD(+) biosynthesis (cofactor biosynthesis) in Haloplasma contractile SSD-17B.
